Organism: Rattus norvegicus
Category: Disease

## Proteins
Homeodomain-only protein (Hopx, Q8R4G4); Transcription factor GATA-4 (Gata4, P46152); Homeobox protein Nkx-2.5 (Nkx2-5, O35767); 1,4-alpha-glucan branching enzyme GlgB; Serum response factor

## Genes in the diagram
glgB, Srf

## Compounds and other labels in the diagram
1-Methylhistidine; 	 3,5,7,9,11,13,15-Heptaoxo-hexadecanoyl-[acp]; 7,9,12-Octaketide intermediate 1; Differentiation; tRNA(Ala)

Pathway: Cardiac Hypertophy (PW122384)